Organism: Panicum virgatum
Source: PlantRegMap (part 4 of 15)

Genes with the motif in their promoter, continued:
Pavir.6KG342500, Pavir.2NG501800, Pavir.4NG328600, Pavir.2NG622200, Pavir.9NG600400, Pavir.5KG353200, Pavir.J206600, Pavir.1KG274800, Pavir.4NG255700, Pavir.1KG360300, Pavir.2NG072300, Pavir.4KG121400, Pavir.7KG245500, Pavir.J140700, Pavir.1NG510900, Pavir.7KG047800, Pavir.7NG033000, Pavir.1NG317600, Pavir.7NG065000, Pavir.3NG103500, Pavir.1NG332600, Pavir.2NG460300, Pavir.7NG258900, Pavir.9KG589800, Pavir.9KG188800,
Pavir.1KG511500, Pavir.1KG475800, Pavir.3NG123800, Pavir.2KG475800, Pavir.4NG037900, Pavir.9KG648800, Pavir.2NG542300, Pavir.2NG394200, Pavir.4KG207000, Pavir.5KG011500, Pavir.4NG036100, Pavir.4KG008100, Pavir.7KG025400, Pavir.5KG038700, Pavir.9KG510700, Pavir.7NG083700, Pavir.J406100, Pavir.2NG034100, Pavir.5KG750400, Pavir.9KG127300, Pavir.1KG001800, Pavir.9NG296900, Pavir.5KG671100, Pavir.2NG632200, Pavir.9NG097300,
Pavir.6NG366400, Pavir.3KG529500, Pavir.3NG174800, Pavir.5NG590400, Pavir.2NG142100, Pavir.2NG041700, Pavir.5NG147800, Pavir.3KG199100, Pavir.3KG124100, Pavir.6NG231200, Pavir.5KG092100, Pavir.5KG757300, Pavir.6NG097200, Pavir.1NG124300, Pavir.9NG157000, Pavir.2NG372400, Pavir.1KG307600, Pavir.6KG193300, Pavir.2KG266100, Pavir.6NG313000, Pavir.2KG230300, Pavir.7KG379700, Pavir.3NG255700, Pavir.2KG179800, Pavir.5KG202400,
Pavir.J418300, Pavir.5NG542300, Pavir.3KG476600, Pavir.7NG057300, Pavir.1NG277900, Pavir.8NG329500, Pavir.3NG106100, Pavir.9KG548600, Pavir.5KG729200, Pavir.6KG249600, Pavir.1NG065700, Pavir.5NG156800, Pavir.7KG319800, Pavir.9KG636200, Pavir.8KG243200, Pavir.4KG075500, Pavir.5KG532400, Pavir.5KG080800, Pavir.9KG478000, Pavir.2NG578200, Pavir.5KG069400, Pavir.3NG168900, Pavir.9NG156900, Pavir.1KG458500, Pavir.2KG418100,
Pavir.3KG510500, Pavir.7KG182600, Pavir.7NG182200, Pavir.5NG648400, Pavir.6NG152700, Pavir.5KG155500, Pavir.2NG434200, Pavir.7NG279800, Pavir.J630600, Pavir.5KG547800, Pavir.8KG281700, Pavir.9NG084100, Pavir.5NG072200, Pavir.J574600, Pavir.2NG450800, Pavir.9KG623700, Pavir.5NG235200, Pavir.2KG076200, Pavir.3NG290700, Pavir.1KG264100, Pavir.1KG040300, Pavir.J608800, Pavir.2NG045800, Pavir.J199800, Pavir.2NG402700,
Pavir.9KG314900, Pavir.7NG439900, Pavir.1NG122800, Pavir.5KG459900, Pavir.9KG529100, Pavir.3KG494700, Pavir.9NG173700, Pavir.4NG156700, Pavir.3NG045100, Pavir.9NG320400, Pavir.8KG188100, Pavir.2KG012700, Pavir.2KG075900, Pavir.5KG322300, Pavir.2NG589600, Pavir.1NG109500, Pavir.2NG060800, Pavir.J054200, Pavir.1NG331500, Pavir.3KG038400, Pavir.8KG288600, Pavir.1KG529600, Pavir.1NG070200, Pavir.1KG221900, Pavir.J416300,
Pavir.9KG234300, Pavir.7KG120400, Pavir.7KG416900, Pavir.4NG206200, Pavir.4KG207200, Pavir.9KG601400, Pavir.9NG561900, Pavir.7NG350000, Pavir.8KG072200, Pavir.2NG182600, Pavir.3KG491100, Pavir.5KG162700, Pavir.9NG756500, Pavir.1KG553400, Pavir.3KG140700, Pavir.9NG740100, Pavir.J408500, Pavir.7NG134000, Pavir.7NG442500, Pavir.1NG025200, Pavir.2KG199400, Pavir.2NG082000, Pavir.9NG110300, Pavir.9NG504300, Pavir.J258300,
Pavir.6NG155400, Pavir.2KG273200, Pavir.5KG183300, Pavir.9NG616800, Pavir.9KG222500, Pavir.6KG379000, Pavir.7NG315900, Pavir.2NG603500, Pavir.1KG191400, Pavir.3KG362000, Pavir.5KG001400, Pavir.2NG150300, Pavir.8NG234900, Pavir.8KG251800, Pavir.1NG116100, Pavir.5KG509100, Pavir.9KG226200, Pavir.9NG604400, Pavir.4NG041800, Pavir.1KG488900, Pavir.J045800, Pavir.1NG216200, Pavir.6NG315100, Pavir.5KG534700, Pavir.9KG075000,
Pavir.5NG153400, Pavir.6NG139900, Pavir.2NG631300, Pavir.7KG122600, Pavir.3NG280700, Pavir.8KG294400, Pavir.3NG259400, Pavir.2KG509600, Pavir.5KG575600, Pavir.1NG199400, Pavir.5KG008600, Pavir.4KG270000, Pavir.5KG040000, Pavir.4KG268100, Pavir.9KG034100, Pavir.7NG337500, Pavir.7KG172000, Pavir.2NG520100, Pavir.6KG180000, Pavir.7NG360400, Pavir.5KG657300, Pavir.6NG075500, Pavir.J028100, Pavir.8NG125300, Pavir.8NG044400,
Pavir.1NG383500, Pavir.4KG084500, Pavir.J183300, Pavir.5KG475400, Pavir.4KG370400, Pavir.7NG392300, Pavir.2KG072300, Pavir.J732500, Pavir.6NG288100, Pavir.5KG247100, Pavir.7KG154000, Pavir.1KG543500, Pavir.6NG278100, Pavir.7NG346500, Pavir.6KG084000, Pavir.9KG447400, Pavir.8NG263700, Pavir.9NG438500, Pavir.3KG434600, Pavir.3KG344000, Pavir.2KG117300, Pavir.3KG477100, Pavir.6NG148200, Pavir.3KG383700, Pavir.9NG112200,
Pavir.2KG014800, Pavir.9KG244300, Pavir.5NG169600, Pavir.2KG003600, Pavir.J554200, Pavir.7NG376700, Pavir.1NG120400, Pavir.6KG012500, Pavir.5KG600200, Pavir.9KG435600, Pavir.1NG023000, Pavir.7NG211300, Pavir.6KG094000, Pavir.J162200, Pavir.3KG276800, Pavir.4NG233900, Pavir.8KG052300, Pavir.9NG015200, Pavir.1NG515600, Pavir.J414000, Pavir.6KG058400, Pavir.6NG309500, Pavir.2NG068700, Pavir.7NG417400, Pavir.2KG570100,
Pavir.9NG023600, Pavir.3NG299400, Pavir.7KG431800, Pavir.J347200, Pavir.4NG269800, Pavir.8KG357200, Pavir.9KG308500, Pavir.9KG240400, Pavir.5NG338000, Pavir.9NG021900, Pavir.2KG262500, Pavir.J712400, Pavir.9KG309100, Pavir.2KG154200, Pavir.7KG352800, Pavir.2NG125500, Pavir.J373200, Pavir.7NG369600, Pavir.7NG323900, Pavir.9KG079700, Pavir.6KG132500, Pavir.6KG362100, Pavir.2NG586900, Pavir.5NG491000, Pavir.9NG292300,
Pavir.2KG423600, Pavir.9KG094100, Pavir.5NG472100, Pavir.9KG621800, Pavir.8NG339900, Pavir.5KG642000, Pavir.1KG383900, Pavir.1KG442000, Pavir.4KG177600, Pavir.1KG399200, Pavir.2NG311600, Pavir.2NG483500, Pavir.5NG316300, Pavir.1KG412700, Pavir.3KG388400, Pavir.5NG606100, Pavir.4KG362800, Pavir.2KG015200, Pavir.9KG166100, Pavir.8NG237300, Pavir.2NG283700, Pavir.7KG347400, Pavir.J504200, Pavir.3KG472700, Pavir.9KG074200,
Pavir.5KG407500, Pavir.3KG428400, Pavir.2NG437100, Pavir.6NG265700, Pavir.5NG117200, Pavir.3KG121100, Pavir.9KG598300, Pavir.9NG852700, Pavir.3NG206500, Pavir.4KG023100, Pavir.8KG049700, Pavir.5NG335900, Pavir.2NG410900, Pavir.5NG240900, Pavir.8NG063900, Pavir.J612200, Pavir.9NG713600, Pavir.5KG456800, Pavir.J233900, Pavir.J494300, Pavir.3KG182000, Pavir.3KG104000, Pavir.5NG642400, Pavir.2KG097000, Pavir.6NG118900,
Pavir.7NG192700, Pavir.1KG026600, Pavir.4KG026800, Pavir.4KG087000, Pavir.9NG156400, Pavir.2NG550800, Pavir.5KG614700, Pavir.4NG253600, Pavir.7KG047900, Pavir.1KG235900, Pavir.1KG082700, Pavir.4KG286300, Pavir.5KG638100, Pavir.2KG552600, Pavir.4NG132100, Pavir.J407600, Pavir.6NG365800, Pavir.3NG229600, Pavir.6KG191200, Pavir.1NG543700, Pavir.5KG215900, Pavir.J539100, Pavir.2KG249500, Pavir.5KG632500, Pavir.J546000,
Pavir.4KG144400, Pavir.3KG219300, Pavir.4NG255400, Pavir.3KG231700, Pavir.6KG306700, Pavir.9NG104100, Pavir.5NG035600, Pavir.3KG083600, Pavir.J634700, Pavir.3KG060000, Pavir.1KG349000, Pavir.6KG176500, Pavir.9NG714300, Pavir.J577800, Pavir.9KG359200, Pavir.2KG181100, Pavir.8KG174400, Pavir.2KG005100, Pavir.3NG151700, Pavir.6KG393700, Pavir.7NG308800, Pavir.5NG343600, Pavir.3NG278900, Pavir.7NG365500, Pavir.9KG470900,
Pavir.9NG346600, Pavir.J156900, Pavir.3NG059200, Pavir.5KG098700, Pavir.3NG305500, Pavir.9NG543600, Pavir.8NG199900, Pavir.1NG065300, Pavir.2KG362900, Pavir.2KG525000, Pavir.9NG341600, Pavir.J606800, Pavir.3KG024700, Pavir.1NG016100, Pavir.9KG528500, Pavir.3KG274900, Pavir.8KG325800, Pavir.3KG061900, Pavir.1NG368800, Pavir.2KG401200, Pavir.7KG281700, Pavir.7NG222800, Pavir.9NG854600, Pavir.9KG412200, Pavir.4NG131100,
Pavir.1KG136100, Pavir.7KG324100, Pavir.5NG339900, Pavir.8KG347700, Pavir.7KG242300, Pavir.9KG414300, Pavir.8KG302300, Pavir.9KG424000, Pavir.2KG170700, Pavir.2NG304300, Pavir.9NG200100, Pavir.5NG285200, Pavir.9NG062200, Pavir.7NG367900, Pavir.2KG386300, Pavir.2KG053300, Pavir.5KG649200, Pavir.J054800, Pavir.4KG043100, Pavir.5NG174500, Pavir.3KG348900, Pavir.8KG188700, Pavir.5NG286900, Pavir.J679800, Pavir.9NG587800,
Pavir.6NG189000, Pavir.3KG300900, Pavir.4NG288200, Pavir.5NG463600, Pavir.6NG364200, Pavir.4NG181200, Pavir.5KG586400, Pavir.5NG329000, Pavir.5KG569800, Pavir.J207400, Pavir.3NG131600, Pavir.9NG549100, Pavir.4KG294700, Pavir.9KG149200, Pavir.3NG074000, Pavir.6KG337400, Pavir.5KG707400, Pavir.1NG410200, Pavir.5KG118900, Pavir.9KG434600, Pavir.7NG174800, Pavir.3KG396200, Pavir.5KG731500, Pavir.9NG174000, Pavir.4NG035300,
Pavir.2NG290800, Pavir.5KG344400, Pavir.4KG092100, Pavir.2NG376900, Pavir.4KG325500, Pavir.5KG371500, Pavir.9NG793700, Pavir.2NG128100, Pavir.9NG522100, Pavir.3NG193300, Pavir.6NG213100, Pavir.5KG315700, Pavir.4NG189000, Pavir.3KG011600, Pavir.9NG233300, Pavir.2NG211700, Pavir.9KG560800, Pavir.5NG124200, Pavir.1NG523400, Pavir.4KG172500, Pavir.2KG455400, Pavir.2NG643500, Pavir.2NG114000, Pavir.1KG034300, Pavir.9KG551700,
Pavir.9NG831600, Pavir.7KG000800, Pavir.1KG514000, Pavir.7NG349200, Pavir.5KG378000, Pavir.9KG292600, Pavir.6KG125400, Pavir.2NG490200, Pavir.7KG016300, Pavir.3KG267000, Pavir.1NG525200, Pavir.9NG170500, Pavir.J267900, Pavir.5NG184800, Pavir.3NG169300, Pavir.6KG095300, Pavir.5NG184700, Pavir.2NG015800, Pavir.4NG057700, Pavir.J477000, Pavir.1KG549700, Pavir.J791000, Pavir.7KG228300, Pavir.4NG124800, Pavir.5KG536100,
Pavir.1KG297600, Pavir.1NG430800, Pavir.9KG308600, Pavir.5KG018000, Pavir.J256000, Pavir.3KG029900, Pavir.9NG105100, Pavir.1NG435800, Pavir.2NG489600, Pavir.9KG115800, Pavir.5NG297900, Pavir.1NG291400, Pavir.4NG239200, Pavir.8NG250600, Pavir.2KG302100, Pavir.2NG089600, Pavir.9NG026100, Pavir.7NG425200, Pavir.1KG072500, Pavir.8KG233200, Pavir.5NG178300, Pavir.9NG832800, Pavir.8KG258300, Pavir.6NG147200, Pavir.5NG619200,
Pavir.3KG411100, Pavir.2KG286100, Pavir.5KG556700, Pavir.4KG164300, Pavir.5KG015700, Pavir.3KG300300, Pavir.9NG376100, Pavir.7KG421700, Pavir.2KG474700, Pavir.4NG037500, Pavir.9NG254700, Pavir.3NG187100, Pavir.6KG362000, Pavir.9NG420400, Pavir.7NG196100, Pavir.5KG030000, Pavir.7NG420700, Pavir.3KG141700, Pavir.2KG377000, Pavir.2KG574200, Pavir.1KG029800, Pavir.J193500, Pavir.1KG033000, Pavir.4NG020800, Pavir.3NG026800,
Pavir.9KG161600, Pavir.1KG158500, Pavir.7NG203200, Pavir.4NG066200, Pavir.1NG294800, Pavir.4KG119200, Pavir.5NG261300, Pavir.5NG114800, Pavir.4KG384200, Pavir.9NG782900, Pavir.8KG080500, Pavir.5NG012600, Pavir.5KG021500, Pavir.1KG416300, Pavir.9NG164000, Pavir.5KG289100, Pavir.J128100, Pavir.3KG035100, Pavir.4NG323100, Pavir.7KG223300, Pavir.7NG246700, Pavir.9KG219200, Pavir.9NG373900, Pavir.4NG275600, Pavir.1NG389400,
Pavir.7NG403300, Pavir.6NG308100, Pavir.6NG056200, Pavir.4KG194900, Pavir.7KG321200, Pavir.4KG351300, Pavir.6NG167800, Pavir.2NG088500, Pavir.2KG504700, Pavir.5KG664400, Pavir.2KG312000, Pavir.5KG428900, Pavir.J633600, Pavir.8KG008800, Pavir.3KG090100, Pavir.3NG283100, Pavir.3KG258300, Pavir.5NG282600, Pavir.3KG498900, Pavir.1NG357200, Pavir.8KG129300, Pavir.8KG178700, Pavir.1KG317600, Pavir.2KG529300, Pavir.1KG218100,
Pavir.8NG121900, Pavir.3KG041800, Pavir.6KG232800, Pavir.9KG066900, Pavir.8NG298400, Pavir.8NG116400, Pavir.6KG271400, Pavir.6KG407600, Pavir.9KG485800, Pavir.3KG297400, Pavir.2KG269700, Pavir.3NG183800, Pavir.2KG190100, Pavir.4NG028800, Pavir.3KG275500, Pavir.J375600, Pavir.3NG059400, Pavir.2KG202100, Pavir.2NG255900, Pavir.2NG069300, Pavir.3KG566500, Pavir.7NG152600, Pavir.J397600, Pavir.J358400, Pavir.1KG050300,
Pavir.8NG332500, Pavir.5KG087600, Pavir.2NG432800, Pavir.9NG505100, Pavir.6KG031700, Pavir.3NG263500, Pavir.J031100, Pavir.9KG302700, Pavir.J302400, Pavir.4KG078600, Pavir.5KG295000, Pavir.8KG064100, Pavir.3NG090600, Pavir.2NG155900, Pavir.5KG509500, Pavir.3KG462100, Pavir.5NG153700, Pavir.5NG404900, Pavir.6NG055800, Pavir.J456500, Pavir.4KG394200, Pavir.9KG196300, Pavir.7NG357100, Pavir.9NG505000, Pavir.6KG384100,
Pavir.5NG479600, Pavir.8NG003100, Pavir.6KG183000, Pavir.1NG021300, Pavir.3NG197200, Pavir.2KG534700, Pavir.5KG096500, Pavir.7NG201500, Pavir.9KG308100, Pavir.2NG154900, Pavir.8KG261700, Pavir.9NG082900, Pavir.5KG620100, Pavir.2KG456000, Pavir.3KG567700, Pavir.3KG520900, Pavir.4NG270800, Pavir.5KG276900, Pavir.2KG505700, Pavir.7KG251500, Pavir.9NG506500, Pavir.5NG226300, Pavir.7NG002900, Pavir.J031600, Pavir.J192700,
Pavir.J686000, Pavir.7KG026000, Pavir.4NG238000, Pavir.1KG092300, Pavir.J062000, Pavir.2KG200100, Pavir.2KG117900, Pavir.2NG555000, Pavir.6KG104900, Pavir.6KG135500, Pavir.3KG044900, Pavir.1KG116400, Pavir.2KG404900, Pavir.J668800, Pavir.2NG100800, Pavir.1NG044400, Pavir.2KG302000, Pavir.4NG104500, Pavir.8NG355100, Pavir.9NG798000, Pavir.4KG034300, Pavir.6NG328100, Pavir.6KG124900, Pavir.5NG265500, Pavir.7NG210200,
Pavir.J779400, Pavir.9NG237000, Pavir.2NG220000, Pavir.9KG484400, Pavir.5KG566000, Pavir.6NG308600, Pavir.J402300, Pavir.3KG291500, Pavir.9KG223900, Pavir.9NG032900, Pavir.7KG212100, Pavir.9NG133000, Pavir.4NG083200, Pavir.J556700, Pavir.4NG247100, Pavir.5NG053500, Pavir.4KG084900, Pavir.2NG629600, Pavir.9KG225900, Pavir.8KG080400, Pavir.9KG271700, Pavir.7NG368000, Pavir.2NG633700, Pavir.1KG274500, Pavir.9NG611500,
Pavir.9KG151500, Pavir.4NG338300, Pavir.3NG235600, Pavir.3NG220900, Pavir.5KG264400, Pavir.9NG814900, Pavir.5NG186000, Pavir.2KG350000, Pavir.5KG007900, Pavir.2NG076300, Pavir.1KG492900, Pavir.6KG025500, Pavir.7NG051400, Pavir.5KG270500, Pavir.9NG469200, Pavir.2NG114400, Pavir.2KG580300, Pavir.2NG543700, Pavir.8KG159400, Pavir.8KG087200, Pavir.1NG385400, Pavir.3KG342400, Pavir.6KG061900, Pavir.2KG023200, Pavir.1NG185100,
Pavir.9NG679600, Pavir.1KG500200, Pavir.4NG226500, Pavir.6NG038600, Pavir.9KG281400, Pavir.2KG046500, Pavir.9NG243100, Pavir.5NG346000, Pavir.3KG524200, Pavir.3KG333200, Pavir.J403100, Pavir.9NG366400, Pavir.2KG189800, Pavir.1KG002700, Pavir.J680600, Pavir.5NG094100, Pavir.7NG227500, Pavir.J371200, Pavir.9NG510000, Pavir.9NG000500, Pavir.5NG027100, Pavir.4KG336000, Pavir.5NG245800, Pavir.9NG436200, Pavir.6NG307100,
Pavir.1NG109100, Pavir.3KG551900, Pavir.9NG425600, Pavir.J011700, Pavir.3NG238900, Pavir.6NG360400, Pavir.5KG211700, Pavir.3NG196800, Pavir.9NG419500, Pavir.2KG380900, Pavir.8KG301100, Pavir.J089000, Pavir.J154600, Pavir.3NG182200, Pavir.9KG444400, Pavir.8NG103000, Pavir.2NG085500, Pavir.6KG075900, Pavir.2NG274700, Pavir.8KG032300, Pavir.3KG528700, Pavir.5KG143100, Pavir.3NG225000, Pavir.4NG218900, Pavir.3KG081100,
Pavir.3KG203100, Pavir.5KG377100, Pavir.5KG317600, Pavir.1KG319500, Pavir.7KG017700, Pavir.4NG243000, Pavir.J681200, Pavir.9NG082400, Pavir.5NG412100, Pavir.5KG721600, Pavir.9NG762000, Pavir.6KG123500, Pavir.1NG430300, Pavir.3KG475700, Pavir.2KG149100, Pavir.2NG121400, Pavir.4KG304800, Pavir.3NG290200, Pavir.J581900, Pavir.J158000, Pavir.8KG115700, Pavir.5KG215800, Pavir.2NG588300, Pavir.1KG309600, Pavir.7KG375700,
Pavir.6KG402400, Pavir.7KG213100, Pavir.4KG386800, Pavir.2KG423500, Pavir.8KG094200, Pavir.1KG194200, Pavir.6NG159200, Pavir.9NG033100, Pavir.J579500, Pavir.3KG192800, Pavir.7NG099600, Pavir.J556500, Pavir.3NG198400, Pavir.5KG062100, Pavir.1NG445000, Pavir.7KG367500, Pavir.3NG275900, Pavir.9NG076500, Pavir.5NG572700, Pavir.1KG446700, Pavir.1KG116000, Pavir.1NG211500, Pavir.3KG290000, Pavir.1KG514600, Pavir.2KG337700,
Pavir.4KG067900, Pavir.2NG517200, Pavir.6KG034300, Pavir.4KG275200, Pavir.7KG404100, Pavir.3KG218900, Pavir.8NG173100, Pavir.9KG116400, Pavir.2NG452800, Pavir.8KG122700, Pavir.5KG012000, Pavir.1NG311600, Pavir.5KG711900, Pavir.1KG317000, Pavir.3KG045800, Pavir.3NG112300, Pavir.9NG838400, Pavir.4NG212700, Pavir.9KG333000, Pavir.4KG035300, Pavir.1NG205000, Pavir.8NG073900, Pavir.9KG213600, Pavir.9NG114200, Pavir.2NG350300,
Pavir.1KG506000, Pavir.8KG126800, Pavir.1NG345200, Pavir.5NG377400, Pavir.9NG228000, Pavir.9NG171800, Pavir.5KG755500, Pavir.5KG141400, Pavir.2NG295100, Pavir.7KG343900, Pavir.4KG021800, Pavir.2KG013100, Pavir.5NG052900, Pavir.8KG238900, Pavir.9NG075800, Pavir.3KG480700, Pavir.2KG427100, Pavir.J179900, Pavir.3KG234100, Pavir.2KG289100, Pavir.5NG154800, Pavir.9NG112400, Pavir.5NG615700, Pavir.9NG265100, Pavir.4KG099500,
Pavir.4KG337800, Pavir.6NG371200, Pavir.9NG826000, Pavir.5NG195900, Pavir.8NG120300, Pavir.1NG192100, Pavir.9NG526500, Pavir.6KG055800, Pavir.3NG227900, Pavir.4NG249500, Pavir.6NG186000, Pavir.7KG013100, Pavir.5KG632700, Pavir.6NG323100, Pavir.5KG547400, Pavir.8NG006200, Pavir.9KG131800, Pavir.2NG400100, Pavir.5KG078000, Pavir.3KG489900, Pavir.8NG208000, Pavir.1NG166400, Pavir.4KG071000, Pavir.7KG186200, Pavir.6KG095800,
Pavir.5KG361500, Pavir.8KG275400, Pavir.J539800, Pavir.2NG299700, Pavir.7NG230800, Pavir.1KG283900, Pavir.8KG396700, Pavir.5NG188000, Pavir.4KG195600, Pavir.2KG037500, Pavir.1NG073600, Pavir.3KG439300, Pavir.8NG175300, Pavir.3NG145000, Pavir.6KG072100, Pavir.1KG519800, Pavir.5KG667100, Pavir.9KG108800, Pavir.J234400, Pavir.6KG010600, Pavir.1NG271300, Pavir.7NG387600, Pavir.9KG448600, Pavir.1NG562700, Pavir.9NG784900,
Pavir.9KG168700, Pavir.5KG222100, Pavir.J672700, Pavir.7NG116400, Pavir.8KG365100, Pavir.5KG027500, Pavir.7KG195300, Pavir.2NG336800, Pavir.3KG445800, Pavir.J568700, Pavir.3NG179300, Pavir.8KG333900, Pavir.7NG156800, Pavir.9KG597800, Pavir.J318400, Pavir.9NG088800, Pavir.7KG156400, Pavir.1NG435200, Pavir.1KG336000, Pavir.3NG305700, Pavir.2KG335200, Pavir.9KG272800, Pavir.2NG585500, Pavir.1NG197100, Pavir.9KG500300,
Pavir.J229800, Pavir.8NG023100, Pavir.9NG078700, Pavir.4NG337100, Pavir.1NG538000, Pavir.9NG671300, Pavir.4KG145600, Pavir.9NG590800, Pavir.1NG082600, Pavir.J641800, Pavir.6NG092600, Pavir.2NG191500, Pavir.3KG047400, Pavir.5NG567900, Pavir.3NG174100, Pavir.5KG294600, Pavir.3NG126400, Pavir.9KG411800, Pavir.9NG679400, Pavir.4KG094000, Pavir.4NG336500, Pavir.9KG555500, Pavir.5KG324600, Pavir.1KG334800, Pavir.6NG133600,
Pavir.5KG114200, Pavir.9NG016100, Pavir.5KG068400, Pavir.1NG365200, Pavir.9KG036200, Pavir.8KG077900, Pavir.1KG186700, Pavir.6KG311600, Pavir.8KG038900, Pavir.J335600, Pavir.J133200, Pavir.4KG237400, Pavir.9NG807300, Pavir.1KG314000, Pavir.6KG304800, Pavir.7NG312300, Pavir.9KG086600, Pavir.6KG157000, Pavir.1NG428500, Pavir.4KG226500, Pavir.7NG256400, Pavir.3NG201400, Pavir.2NG485400, Pavir.1NG160400, Pavir.5KG047800,
Pavir.2KG081800, Pavir.2NG387500, Pavir.3NG138900, Pavir.9KG234600, Pavir.7NG414800, Pavir.2NG058200, Pavir.5KG032500, Pavir.8NG114200, Pavir.6KG010000, Pavir.7NG335200, Pavir.9NG657300, Pavir.6NG301300, Pavir.5NG564700, Pavir.9NG206900, Pavir.5NG188700, Pavir.J639300, Pavir.J322800, Pavir.9NG185000, Pavir.5NG592500, Pavir.3NG056800, Pavir.1KG082500, Pavir.J700000, Pavir.5KG495100, Pavir.6KG029800, Pavir.1KG486000,
Pavir.3NG295900, Pavir.6NG303900, Pavir.5NG255800, Pavir.3KG479300, Pavir.6NG065000, Pavir.2KG158900, Pavir.5KG147100, Pavir.9NG538100, Pavir.2KG448100, Pavir.J526800, Pavir.9KG549800, Pavir.7KG425000, Pavir.2NG094000, Pavir.4KG190700, Pavir.3KG347500, Pavir.6KG266100, Pavir.9KG158500, Pavir.1NG365400, Pavir.1NG334500, Pavir.4NG210100, Pavir.9NG196300, Pavir.6KG368600, Pavir.5NG251700, Pavir.J702300, Pavir.9NG473800,
Pavir.3KG431600, Pavir.1NG341700, Pavir.5KG434600, Pavir.9NG285200, Pavir.J435100, Pavir.7KG284100, Pavir.5NG061600, Pavir.3NG304100, Pavir.6KG208800, Pavir.2KG098700, Pavir.5KG451100, Pavir.1KG347300, Pavir.5KG081700, Pavir.1KG399000, Pavir.8NG145200, Pavir.4KG020100, Pavir.1NG309000, Pavir.1KG086900, Pavir.8NG155100, Pavir.2NG124300, Pavir.9KG211100, Pavir.1KG342100, Pavir.3KG212700, Pavir.2KG113300, Pavir.5NG320300,
Pavir.7KG259900, Pavir.4NG304000, Pavir.J617700, Pavir.4NG268200, Pavir.J503000, Pavir.9KG432000, Pavir.6NG096200, Pavir.9KG637900, Pavir.3KG543800, Pavir.7KG376000, Pavir.3NG316700, Pavir.4KG307900, Pavir.9NG758000, Pavir.4KG203500, Pavir.3NG253100, Pavir.5NG603800, Pavir.5NG093300, Pavir.5NG180500, Pavir.5KG114000, Pavir.2NG476900, Pavir.1KG071900, Pavir.5NG285000, Pavir.9NG321600, Pavir.1KG075200, Pavir.8NG268300,
Pavir.5KG449300, Pavir.2KG494400, Pavir.4KG172600, Pavir.3NG278000, Pavir.7KG038300, Pavir.5NG497300, Pavir.9NG002800, Pavir.4KG290700, Pavir.1KG277700, Pavir.5NG003000, Pavir.7KG405200, Pavir.6KG023400, Pavir.9KG633300, Pavir.6NG107900, Pavir.1KG204900, Pavir.2NG494900, Pavir.2KG446800, Pavir.2KG152400, Pavir.J456800, Pavir.8NG073800, Pavir.9KG285000, Pavir.9KG327300, Pavir.7KG042200, Pavir.2NG398400, Pavir.2NG339200,
Pavir.J192200, Pavir.9KG587500, Pavir.8KG284500, Pavir.5NG445700, Pavir.9NG061800, Pavir.5KG233500, Pavir.4KG133300, Pavir.5NG160700, Pavir.4NG224300, Pavir.9KG066200, Pavir.8NG202800, Pavir.9KG530900, Pavir.3KG538400, Pavir.8KG203500, Pavir.J605700, Pavir.7KG147100, Pavir.6KG253300, Pavir.9KG263000, Pavir.9NG067700, Pavir.1NG121600, Pavir.J780500, Pavir.5KG686900, Pavir.1NG033600, Pavir.9KG565000, Pavir.9NG688300,
Pavir.5NG037200, Pavir.8KG051100, Pavir.9KG254800, Pavir.5KG421900, Pavir.5KG478800, Pavir.2NG094900, Pavir.4KG001900, Pavir.J599400, Pavir.3NG155800, Pavir.9NG093200, Pavir.6NG112100, Pavir.1KG027100, Pavir.1NG010700, Pavir.4KG084400, Pavir.9KG135500, Pavir.1NG256200, Pavir.4NG230600, Pavir.3NG030000, Pavir.9NG431500, Pavir.2NG355900, Pavir.1KG480700, Pavir.7NG029600, Pavir.1NG472800, Pavir.2NG346000, Pavir.6KG246600,
Pavir.9NG766600, Pavir.2NG125800, Pavir.J654700, Pavir.7NG120500, Pavir.9KG239500, Pavir.9KG504300, Pavir.5NG583300, Pavir.2NG376600, Pavir.5KG369900, Pavir.4NG023300, Pavir.6NG003400, Pavir.1NG003800, Pavir.3NG014500, Pavir.3NG164400, Pavir.5KG069000, Pavir.9NG498900, Pavir.5KG598400, Pavir.1NG488400, Pavir.3KG466500, Pavir.1KG015900, Pavir.J610900, Pavir.5KG424100, Pavir.9KG113800, Pavir.7KG065000, Pavir.J533000,
Pavir.2KG286400, Pavir.6NG219600, Pavir.2KG121200, Pavir.6KG223900, Pavir.9NG520800, Pavir.2KG180500, Pavir.7KG121600, Pavir.2KG193000, Pavir.1NG100000, Pavir.5NG410100, Pavir.J286000, Pavir.9KG145100, Pavir.4KG320600, Pavir.4KG195900, Pavir.4NG150600, Pavir.8NG250400, Pavir.1KG439300, Pavir.6NG170600, Pavir.5NG503000, Pavir.J664100, Pavir.1NG472500, Pavir.5KG266900, Pavir.6NG023000, Pavir.4KG158300, Pavir.4KG270600,
Pavir.7NG041800, Pavir.9NG833800, Pavir.5NG535100, Pavir.9KG346000, Pavir.3KG480100, Pavir.7NG292000, Pavir.5KG490000, Pavir.1KG459000, Pavir.2KG058700, Pavir.3KG288600, Pavir.4KG402100, Pavir.5NG638500, Pavir.5NG240500, Pavir.1NG454700, Pavir.7NG361300, Pavir.1KG503600, Pavir.9NG158200, Pavir.3KG192600, Pavir.8KG221100, Pavir.5KG730800, Pavir.J196800, Pavir.9NG014300, Pavir.5NG277400, Pavir.7KG162300, Pavir.7KG146300,
Pavir.2NG280300, Pavir.3NG288600, Pavir.J549000, Pavir.4NG020400, Pavir.5NG173100, Pavir.5KG242000, Pavir.1KG114700, Pavir.6KG324700, Pavir.9NG797800, Pavir.7NG421800, Pavir.5KG669800, Pavir.5KG259900, Pavir.5NG309200, Pavir.3KG341400, Pavir.3NG243400, Pavir.1NG512200, Pavir.9NG244600, Pavir.1NG552000, Pavir.2KG195800, Pavir.8KG075700, Pavir.4KG273300, Pavir.1KG032800, Pavir.9NG000600, Pavir.5NG400300, Pavir.3KG275900,
Pavir.7KG211500, Pavir.2NG502800, Pavir.3NG045200, Pavir.5KG663900, Pavir.4NG268800, Pavir.4KG409100, Pavir.9KG010500, Pavir.J151000, Pavir.1NG354000, Pavir.3KG127400, Pavir.6NG024000, Pavir.3KG183000, Pavir.1NG439100, Pavir.4NG134900, Pavir.9KG631900, Pavir.2NG333700, Pavir.4NG131000, Pavir.5KG616200, Pavir.1KG502900, Pavir.J165200, Pavir.1NG001500, Pavir.9KG652900, Pavir.9NG204100, Pavir.4KG106600, Pavir.J044700,
Pavir.1KG287200, Pavir.1NG403900, Pavir.1NG303800, Pavir.7KG378000, Pavir.3KG548100, Pavir.3KG134300, Pavir.6NG065300, Pavir.J492900, Pavir.5KG312100, Pavir.5KG773200, Pavir.1NG110400, Pavir.5KG748700, Pavir.5NG421800, Pavir.5NG485000, Pavir.5KG729300, Pavir.J161600, Pavir.2KG561400, Pavir.9NG083100, Pavir.J326200, Pavir.5KG623200, Pavir.9KG115500, Pavir.3KG366500, Pavir.8KG016800, Pavir.7KG344500, Pavir.6KG250600,
Pavir.8NG085500, Pavir.3KG534300, Pavir.7KG434200, Pavir.5NG555500, Pavir.9NG169600, Pavir.8KG234400, Pavir.1KG012000, Pavir.1NG300200, Pavir.8KG105800, Pavir.5NG311700, Pavir.J504400, Pavir.8KG225200, Pavir.4KG093900, Pavir.2KG360600, Pavir.2NG207100, Pavir.9KG439300, Pavir.9NG568200, Pavir.3KG368100, Pavir.8KG133300, Pavir.J033800, Pavir.J224400, Pavir.1NG124200, Pavir.9NG553800, Pavir.1KG099600, Pavir.3KG159700,
Pavir.3KG027800, Pavir.3KG383400, Pavir.6NG214800, Pavir.9NG801600, Pavir.6KG204400, Pavir.7NG265600, Pavir.1KG447600, Pavir.7NG347000, Pavir.9NG381000, Pavir.9KG583400, Pavir.9KG578600, Pavir.5NG512800, Pavir.5NG463400, Pavir.J742300, Pavir.5KG003800, Pavir.9NG043600, Pavir.1KG248200, Pavir.9NG552900, Pavir.7KG360700, Pavir.J496700, Pavir.J357000, Pavir.4NG339500, Pavir.1NG335900, Pavir.6NG345300, Pavir.J595600,
Pavir.5NG532800, Pavir.7NG332000, Pavir.7KG152200, Pavir.7NG395900, Pavir.1NG340200, Pavir.4KG012400, Pavir.8KG051500, Pavir.6NG231900, Pavir.5KG306800, Pavir.8KG353300, Pavir.3KG567800, Pavir.9NG605500, Pavir.2KG067700, Pavir.4NG277100, Pavir.2KG579100, Pavir.5KG438800, Pavir.2NG542400, Pavir.2KG495700, Pavir.9KG571400, Pavir.3NG193400, Pavir.5KG340200, Pavir.2KG161100, Pavir.1KG531600, Pavir.J771800, Pavir.2KG408700,
Pavir.4KG119100, Pavir.8KG198300, Pavir.5KG176100, Pavir.2NG595500, Pavir.9KG611300, Pavir.2KG576700, Pavir.J252700, Pavir.5KG341900, Pavir.5KG696200, Pavir.3KG529700, Pavir.3KG168100, Pavir.7KG245700, Pavir.2NG526200, Pavir.J730300, Pavir.9KG142500, Pavir.4KG350000, Pavir.1KG034100, Pavir.1NG306100, Pavir.1KG066500, Pavir.3KG504700, Pavir.1KG446300, Pavir.3NG077200, Pavir.7NG138400, Pavir.9NG662900, Pavir.1KG205900,
Pavir.9NG288400, Pavir.5KG096000, Pavir.8KG172500, Pavir.5KG616700, Pavir.4NG182500, Pavir.9KG462800, Pavir.1NG230300, Pavir.3KG489700, Pavir.2KG023100, Pavir.4NG142900, Pavir.2KG056200, Pavir.J557000, Pavir.4NG032400, Pavir.1KG035200, Pavir.8KG400100, Pavir.1NG013000, Pavir.1NG133100, Pavir.2NG161000, Pavir.3NG213700, Pavir.J288900, Pavir.2NG246300, Pavir.9NG314000, Pavir.9KG353100, Pavir.J186500, Pavir.J547200,
Pavir.3NG105600, Pavir.4NG249100, Pavir.2KG055700, Pavir.6NG027000, Pavir.J676000, Pavir.4KG299300, Pavir.J616100, Pavir.8KG227700, Pavir.8KG087500, Pavir.9KG556200, Pavir.4KG143200, Pavir.J507900, Pavir.1KG201700, Pavir.7KG133200, Pavir.1KG085700, Pavir.8KG125400, Pavir.2KG502200, Pavir.6KG307800, Pavir.6KG149100, Pavir.6KG320700, Pavir.2NG301500, Pavir.8KG284400, Pavir.2KG071700, Pavir.9NG229100, Pavir.4NG069700

Regulon: Pavir.9NG288100 targets
